# D-Amino acid metabolism - Capilliphycus salinus
KEGG pathway csau00470
Organism: Capilliphycus salinus (Prokaryotes > Bacteria > Cyanobacteriota > Capilliphycus)
Projected from a reference pathway through KEGG orthologs, so not all of it need apply to this organism.
Only part of this genome's gene assignments is listed here.
Class: Metabolism > Metabolism of other amino acids

## Reactions
- L-Alanine <=> D-Alanine (R00401, EC 5.1.1.1). Catalysed by alanine racemase: alr (ACL6C3_30225).
- D-Alanine => D-Alanyl-D-alanine. ATP + 2 D-Alanine <=> ADP + Orthophosphate + D-Alanyl-D-alanine (R01150, EC 6.3.2.4). Catalysed by D-alanine-D-alanine ligase: ACL6C3_21870.
- D-Glutamine => D-Glutamate. D-Glutamine + H2O <=> D-Glutamate + Ammonia (R01579, EC 3.5.1.2). Catalysed by glutaminase: glsA (ACL6C3_10005); phosphoribosylformylglycinamidine synthase subunit PurQ / glutaminase: purQ (ACL6C3_01185).
- D-Glutamate => UDP-N-acetylmuramoyl-L-alanyl-D-glutamate. ATP + UDP-N-acetylmuramoyl-L-alanine + D-Glutamate <=> ADP + Orthophosphate + UDP-N-acetylmuramoyl-L-alanyl-D-glutamate (R02783, EC 6.3.2.9). Catalysed by UDP-N-acetylmuramoylalanine--D-glutamate ligase: murD (ACL6C3_16125).
- L-Glutamate <=> D-Glutamate (R00260, EC 5.1.1.3). Catalysed by glutamate racemase: murI (ACL6C3_16340).
- LL-2,6-Diaminoheptanedioate <=> meso-2,6-Diaminoheptanedioate (R02735, EC 5.1.1.7). Catalysed by diaminopimelate epimerase: dapF (ACL6C3_03430).
